Disease: autosomal recessive nonsyndromic deafness 115
Species: Mus musculus
Database: Rat Genome Database disease ontology annotations
Description: An autosomal recessive nonsyndromic deafness characterized by onset in early childhood of severe sensorineural hearing impairment that has material basis in homozygous or compound heterozygous mutation in the SPNS2 gene on chromosome 17p13.2.
Identifier: DOID:0111643
Synonyms: autosomal recessive deafness 115; DFNB115; hearing loss, autosomal recessive 115; SPNS2-related condition
Parent terms: is a autosomal recessive nonsyndromic deafness
Evidence codes: ISO sequence orthology

Genes annotated directly (1):
- Spns2 (SPNS lysolipid transporter 2, sphingosine-1-phosphate): ISO from OMIM; ISO from ClinVar PMID:25356849
